One subsystem of Gut microbiome atlas model msp_1636, a genome-scale metabolic model of unclassified Prevotella (metagenomic species pangenome msp_1636): 16 reactions.
The model file names no subsystems; reactions are grouped by the subsystem or pathway that their identifiers have in BiGG, VMH, KEGG or MetaCyc, so a group may be only a fragment of its pathway.

- NADH + H+ + Dihydrofolate → NAD + Tetrahydrofolate in the cytosol. 5,6,7,8-Tetrahydrofolate:NAD+ oxidoreductase (EC 1.5.1.3), no gene assigned.
- 2 NADP + Tetrahydrofolate → 2 NADPH + 2 H+ + Folate in the cytosol. dihydrofolate reductase (EC 1.5.1.3), no gene assigned.
- 2 NAD + Tetrahydrofolate ⇌ 2 NADH + 2 H+ + Folate in the cytosol. 5,6,7,8-Tetrahydrofolate:NAD+ oxidoreductase (EC 1.5.1.3), no gene assigned.
- NADPH + H+ + Dihydrofolate → NADP + Tetrahydrofolate in the cytosol. 5,6,7,8-Tetrahydrofolate:NADP+ oxidoreductase (EC 1.5.1.3), no gene assigned.
- NADP + 5-10-Methylenetetrahydrofolate ⇌ NADPH + 5-10-Methenyltetrahydrofolate in the cytosol. 5,10-methylenetetrahydrofolate:NADP+ oxidoreductase (EC 1.5.1.5), no gene assigned.
- H2O + 5-10-Methenyltetrahydrofolate ⇌ H+ + 10-Formyltetrahydrofolate in the cytosol. 5,10-Methenyltetrahydrofolate 5-hydrolase(decyclizing) (EC 3.5.4.9, 6.3.4.3), no gene assigned.
- 10-Formyltetrahydrofolate + L-Methionyl-tRNA → H+ + Tetrahydrofolate + N-Formylmethionyl-tRNA in the cytosol. 10-Formyltetrahydrofolate:L-methionyl-tRNA N-formyltransferase (EC 2.1.2.9), no gene assigned.
- H2O + 5-10-Methenyltetrahydrofolate ⇌ H+ + 5-Formyltetrahydrofolate in the cytosol. S-Aminomethyldihydrolipoylprotein:(6S)-tetrahydrofolate (EC 2.1.2.10), no gene assigned.
- ATP + 5-Formyltetrahydrofolate → ADP + Phosphate + 5-10-Methenyltetrahydrofolate in the cytosol. 5-Formyltetrahydrofolate cyclo-ligase (ADP-forming) (EC 6.3.3.2), no gene assigned.
- H2O + 5-10-Methenyltetrahydrofolate + GAR → 2 H+ + Tetrahydrofolate + N-Formyl-GAR in the cytosol. rxn03005 (EC 2.1.2.2), no gene assigned.
- L-Glutamate + 5-Formyltetrahydrofolate → H+ + Tetrahydrofolate + N-Formyl-L-glutamate in the cytosol. 5-Formyltetrahydrofolate:L-glutamate N-formiminotransferase (EC 2.1.2.5), no gene assigned.
- NADPH + H+ + 5-10-Methylenetetrahydrofolate → NADP + 5-Methyltetrahydrofolate in the cytosol. 5-methyltetrahydrofolate:NADP+ oxidoreductase (EC 1.5.1.20, 1.7.99.5), no gene assigned.
- NAD + Dihydrofolate → NADH + H+ + Folate in the cytosol. Dihydrofolate:NAD+ oxidoreductase (EC 1.5.1.3), no gene assigned.
- NADP + Dihydrofolate → NADPH + H+ + Folate in the cytosol. Dihydrofolate:NADP+ oxidoreductase (EC 1.5.1.3), no gene assigned.
- 2 H+ + 5-Formiminotetrahydrofolate → NH3 + 5-10-Methenyltetrahydrofolate in the cytosol. 5-Formiminotetrahydrofolate ammonia-lyase (cyclizing) (EC 4.3.1.4), no gene assigned.
- NADH + H+ + 5-10-Methylenetetrahydrofolate → NAD + 5-Methyltetrahydrofolate in the cytosol. 5-methyltetrahydrofolate:NAD+ oxidoreductase (EC 1.5.1.20), no gene assigned.

Subsystem: One carbon pool by folate